Organism: Marinococcus luteus. Proteins placed by automatic annotation (unreviewed entries).

Other members. Genes: efp (SAMN05421781_0916, A0A1H2RU82)

Pathway: polypeptide chain elongation (protein biosynthesis) in Marinococcus luteus.
